SYT2
Organism: Homo sapiens

Predicted complexes listed under this subunit:
- ACADL, SYT2 [hu.MAP]
- SYT2, TRMT10A [hu.MAP3]